MapMan bin: Protein biosynthesis > ribosome biogenesis > small ribosomal subunit (SSU) > SSU proteome > component RPS15
Species: Hordeum vulgare
Database: MapMan bin assignment (PLAZA 5.0)
Identifier: 17.1.3.1.16
Parent bin: Protein biosynthesis > ribosome biogenesis > small ribosomal subunit (SSU) > SSU proteome

Genes assigned to this bin (2):
- Horvu_MOREX_2H01G350600
- Horvu_MOREX_5H01G628800
